EMBL GEMs Rickettsia amblyommatis Ac37: Cofactor and Prosthetic Group Biosynthesis
Organism: Rickettsia amblyommatis Ac37
66 reactions and 39 genes.
The model file names no subsystems; reactions are grouped by the subsystem or pathway that their identifiers have in BiGG, VMH, KEGG or MetaCyc, so a group may be only a fragment of its pathway.

reaction | equation | compartment | EC | gene rule | PMID
Acyl-carrier protein synthase | Apoprotein + CoA => Acyl carrier protein + H+ + Adenosine 3',5'-bisphosphate | cytosol | 2.7.8.7 | WP_014392347.1 | -
4-aminobenzoate synthase | 4-amino-4-deoxychorismate => 4-Aminobenzoate + H+ + Pyruvate | cytosol | 4.1.3.38 | WP_014392079.1 | -
1-deoxy-D-xylulose 5-phosphate synthase | Glyceraldehyde 3-phosphate + H+ + Pyruvate => CO2 + 1-deoxy-D-xylulose 5-phosphate | cytosol | 2.2.1.7 | - | -
1-deoxy-D-xylulose reductoisomerase | 1-deoxy-D-xylulose 5-phosphate + H+ + NADPH => 2-C-methyl-D-erythritol 4-phosphate + NADP+ | cytosol | 1.1.1.267 | - | -
2-C-methyl-D-erythritol 4-phosphate cytidylyltransferase | 2-C-methyl-D-erythritol 4-phosphate + CTP + H+ => 4-(cytidine 5'-diphospho)-2-C-methyl-D-erythritol + Diphosphate | cytosol | 2.7.7.60 | - | -
4-(cytidine 5'-diphospho)-2-C-methyl-D-erythritol kinase | 4-(cytidine 5'-diphospho)-2-C-methyl-D-erythritol + ATP => 2-phospho-4-(cytidine 5'-diphospho)-2-C-methyl-D-erythritol + ADP + H+ | cytosol | 2.7.1.148 | - | -
2-C-methyl-D-erythritol 2,4-cyclodiphosphate synthase | 2-phospho-4-(cytidine 5'-diphospho)-2-C-methyl-D-erythritol => 2-C-methyl-D-erythritol 2,4-cyclodiphosphate + CMP | cytosol | 4.6.1.12 | - | -
Biotin synthase | Dethiobiotin + 2 Sulfur <=> Biotin + Hydrogen sulfide | cytosol | 2.8.1.6 | - | -
Dihydrofolate reductase | 7,8-Dihydrofolate + H+ + NADPH <=> NADP+ + 5,6,7,8-Tetrahydrofolate | cytosol | 1.5.1.3 | - | -
1-hydroxy-2-methyl-2-(E)-butenyl 4-diphosphate reductase (dmpp) | H+ + 1-hydroxy-2-methyl-2-(E)-butenyl 4-diphosphate + NADH => Dimethylallyl diphosphate + H2O + NAD+ | cytosol | 1.17.1.2 | WP_045800414.1 | -
Dimethylallyltranstransferase | Dimethylallyl diphosphate + Isopentenyl diphosphate => Geranyl diphosphate + Diphosphate | cytosol | 2.5.1.1 | WP_014392436.1 | -
Geranyltranstransferase | Geranyl diphosphate + Isopentenyl diphosphate => Farnesyl diphosphate + Diphosphate | cytosol | 2.5.1.10 | WP_014392436.1 | -
Heme O synthase | Farnesyl diphosphate + H2O + Protoheme => Heme O + Diphosphate | cytosol | 2.5.1.- | WP_053350963.1 | -
Octaprenyl pyrophosphate synthase | Farnesyl diphosphate + 5 Isopentenyl diphosphate => All-trans-Octaprenyl diphosphate + 5 Diphosphate | cytosol | 2.5.1.90 | WP_014392436.1 | -
1,4-dihydroxy-2-naphthoate octaprenyltransferase | 1,4-Dihydroxy-2-naphthoate + All-trans-Octaprenyl diphosphate => 2-Demethylmenaquinone 8 + CO2 + H+ + Diphosphate | cytosol | - | - | -
S-adenosylmethione:2-demethylmenaquinone methyltransferase | 2-Demethylmenaquinone 8 + S-Adenosyl-L-methionine => S-Adenosyl-L-homocysteine + H+ + Menaquinone 8 | cytosol | - | WP_014409505.1 | -
1,4-dihydroxy-2-naphthoate octaprenyltransferase | 1,4-Dihydroxy-2-naphthoate + H+ + All-trans-Octaprenyl diphosphate => 2-Demethylmenaquinol 8 + CO2 + Diphosphate | cytosol | 2.5.1.74 | - | -
Hydroxybenzoate octaprenyltransferase | 4-Hydroxybenzoate + All-trans-Octaprenyl diphosphate => 3-Octaprenyl-4-hydroxybenzoate + Diphosphate | cytosol | 2.5.1.39 | WP_045800487.1 | -
Octaprenyl-hydroxybenzoate decarboxylase | 3-Octaprenyl-4-hydroxybenzoate + H+ => 2-Octaprenylphenol + CO2 | cytosol | 4.1.1.98 | WP_014392413.1 or WP_045800094.1 or (WP_014392413.1 and WP_045800094.1) | -
2-Octaprenylphenol hydroxylase | 2-Octaprenylphenol + 0.5 O2 => 2-Octaprenyl-6-hydroxyphenol | cytosol | - | WP_045800481.1 | -
Undecaprenyl diphosphate synthase | Farnesyl diphosphate + 8 Isopentenyl diphosphate => 8 Diphosphate + Undecaprenyl diphosphate | cytosol | 2.5.1, 2.5.1.31, 2.5.1. | WP_014392210.1 | -
Isopentenyl-diphosphate D-isomerase | Isopentenyl diphosphate <=> Dimethylallyl diphosphate | cytosol | 5.3.3.2 | WP_014392492.1 | -
FAD reductase | FAD + H+ + NADH => FADH2 + NAD+ | cytosol | 1.5.1.45 | WP_053350904.1 | -
GDP diphosphokinase | ATP + GDP => AMP + H+ + Guanosine 3',5'-bis(diphosphate) | cytosol | 2.7.6.5 | WP_053351017.1 or WP_053351150.1 or WP_053351155.1 or WP_097920928.1 | -
Guanosine-3',5'-bis(diphosphate) 3'-diphosphatase | H2O + Guanosine 3',5'-bis(diphosphate) => GDP + Diphosphate | cytosol | 3.1.7.2 | WP_053351017.1 or WP_097920928.1 | -
Glutathione oxidoreductase | Oxidized glutathione + H+ + NADPH <=> 2 Reduced glutathione + NADP+ | cytosol | 1.8.1.7 | - | -
GTP diphosphokinase | ATP + GTP => AMP + Guanosine 3'-diphosphate 5'-triphosphate + H+ | cytosol | 2.7.6.5 | WP_053351065.1 or WP_053351150.1 or WP_053351155.1 | -
Guanosine 3'-diphosphate 5'-triphosphate 3'-diphosphatase | Guanosine 3'-diphosphate 5'-triphosphate + H2O => GTP + Diphosphate | cytosol | 3.1.7.2 | WP_053351017.1 or WP_097920928.1 | -
Guanosine-5'-triphosphate,3'-diphosphate diphosphatase | Guanosine 3'-diphosphate 5'-triphosphate + H2O => H+ + Phosphate + Guanosine 3',5'-bis(diphosphate) | cytosol | 3.6.1.40 | WP_014392040.1 | -
1-hydroxy-2-methyl-2-(E)-butenyl 4-diphosphate reductase (ipdp) | H+ + 1-hydroxy-2-methyl-2-(E)-butenyl 4-diphosphate + NADH => H2O + Isopentenyl diphosphate + NAD+ | cytosol | 1.17.1.2 | WP_045800414.1 | -
Lipoyl(octanoyl) transferase | H+ + Octanoyl-ACP (n-C8:0ACP) => Acyl carrier protein + Octanoate (protein bound) | cytosol | - | WP_014391669.1 | -
Lipoate synthase | [4Fe-4S] iron-sulfur cluster + 2 S-Adenosyl-L-methionine + H+ + NAD+ + Octanoate (protein bound) => [2Fe-2S] iron-sulfur cluster + 2 5'-Deoxyadenosine + 2 Fe2+ + Lipoate (protein bound) + 2 L-Methionine + NADH | cytosol | - | WP_045800056.1 | -
Biotin synthase | [2Fe-2S] iron-sulfur cluster + S-Adenosyl-L-methionine + Dethiobiotin => [2Fe-1S] desulfurated iron-sulfur cluster + Biotin + 5'-Deoxyadenosine + H+ + L-Methionine | cytosol | - | - | -
ISC [2Fe-2S] regeneration | [2Fe-1S] desulfurated iron-sulfur cluster + IscS with bound sulfur + IscU scaffold protein => 4 H+ + IscS sulfur acceptor protein + IscU with bound [2Fe-2S] cluster | cytosol | - | WP_010977348.1 and WP_053351040.1 | -
ISC Cysteine desulfuration | L-Cysteine + IscS sulfur acceptor protein => L-Alanine + IscS with bound sulfur | cytosol | - | WP_014392426.1 or WP_053351040.1 | -
Alanine transaminase | L-Alanine + Pyridoxal 5'-phosphate => Pyridoxamine 5'-phosphate + Pyruvate | cytosol | - | WP_045800057.1 | -
Pyridoxamine 5'-phosphate oxidase | H2O + O2 + Pyridoxamine 5'-phosphate => Hydrogen peroxide + Ammonium + Pyridoxal 5'-phosphate | cytosol | 1.4.3.5 | - | -
D-alanine transaminase | D-Alanine + Pyridoxal 5'-phosphate => Pyridoxamine 5'-phosphate + Pyruvate | cytosol | - | WP_045800057.1 | -
ISC [2Fe-2S] Synthesis II | FADH2 + 2 Fe2+ + 2 IscS with bound sulfur + IscU with bound [2Fe-2S] cluster => FAD + 6 H+ + 2 IscS sulfur acceptor protein + IscU with two bound [2Fe-2S] clusters | cytosol | - | WP_010977348.1 and WP_014392080.1 and WP_053351040.1 | -
ISC [4Fe-4S] Reduction | FADH2 + 2 H+ + IscU with two bound [2Fe-2S] clusters => FAD + IscU with bound [4Fe-4S] cluster | cytosol | - | WP_010977348.1 | -
ISC [4Fe-4S] Transfer | 4 H+ + IscU with bound [4Fe-4S] cluster => [4Fe-4S] iron-sulfur cluster + IscU scaffold protein | cytosol | - | WP_010977348.1 and WP_014392429.1 | -
ISC [2Fe-2S] Transfer | 4 H+ + IscU with bound [2Fe-2S] cluster => [2Fe-2S] iron-sulfur cluster + IscU scaffold protein | cytosol | - | WP_010977348.1 and WP_014392429.1 | -
5'-deoxyadenosine nuclosidase | 5'-Deoxyadenosine + H2O => 5'-deoxyribose + Adenine | cytosol | - | - | -
Ferrochelatase | Fe2+ + Protoporphyrin => 2 H+ + Protoheme | cytosol | 4.99.1.1 | WP_053350870.1 | -
NAD diphosphatase | H2O + NAD+ => AMP + 2 H+ + NMN | cytosol | 3.6.1.9 | WP_045800046.1 | -
Nicotinamide-nucleotide adenylyltransferase | ATP + H+ + NMN => NAD+ + Diphosphate | cytosol | 2.7.7.18 | - | -
NAD kinase | ATP + NAD+ => ADP + H+ + NADP+ | cytosol | 2.7.1.23 | WP_014392230.1 | -
Naphthoate synthase | O-Succinylbenzoyl-CoA => CoA + 1,4-Dihydroxy-2-naphthoate | cytosol | 4.1.3.36 | - | -
Pantetheine-phosphate adenylyltransferase | ATP + H+ + Pantetheine 4'-phosphate => Dephospho-CoA + Diphosphate | cytosol | 2.7.7.3 | - | -
Dephospho-CoA kinase | ATP + Dephospho-CoA => ADP + CoA + H+ | cytosol | 2.7.1.24 | WP_014392716.1 | -
Pyridoxamine kinase | ATP + Pyridoxamine => ADP + H+ + Pyridoxamine 5'-phosphate | cytosol | 2.7.1.35 | - | -
Riboflavin kinase | ATP + Riboflavin => ADP + FMN + H+ | cytosol | 2.7.1.26 | - | -
FMN adenylyltransferase | ATP + FMN + H+ => FAD + Diphosphate | cytosol | 2.7.7.2 | - | -
Ribosylnicotinamide kinase | ATP + N Ribosylnicotinamide C11H15N2O5 => ADP + H+ + NMN | cytosol | 2.7.1.22 | - | -
Thiamine kinase | ATP + Thiamin => ADP + H+ + Thiamin monophosphate | cytosol | 2.7.1.89 | - | -
Thiamine-phosphate kinase | ATP + Thiamin monophosphate => ADP + Thiamine diphosphate | cytosol | 2.7.4.16 | - | -
Coproporphyrinogen oxidase (O2 required) | Coproporphyrinogen III + 2 H+ + O2 => 2 CO2 + 2 H2O + Protoporphyrinogen IX | cytosol | 1.3.3.3 | WP_014391680.1 or WP_053350914.1 | -
Protoporphyrinogen oxidase (aerobic) | 1.5 O2 + Protoporphyrinogen IX => 3 H2O + Protoporphyrin | cytosol | 1.3.3.4 | WP_053350869.1 | -
Oxygen Independent coproporphyrinogen-III oxidase | 2 S-Adenosyl-L-methionine + Coproporphyrinogen III => 2 CO2 + 2 5'-Deoxyadenosine + 2 L-Methionine + Protoporphyrinogen IX | cytosol | 1.3.99.22 | WP_053350914.1 | -
Glutamate-1-semialdehyde aminotransferase | L-Glutamate 1-semialdehyde <=> 5-Amino-4-oxopentanoate | cytosol | 5.4.3.8 | - | -
Porphobilinogen synthase | 2 5-Amino-4-oxopentanoate => H+ + 2 H2O + Porphobilinogen | cytosol | 4.2.1.24 | WP_014392416.1 | -
Hydroxymethylbilane synthase | H2O + 4 Porphobilinogen => Hydroxymethylbilane + 4 Ammonium | cytosol | 4.3.1.8 | WP_045800397.1 | -
Uroporphyrinogen-III synthase | Hydroxymethylbilane => H2O + Uroporphyrinogen III | cytosol | 4.2.1.75 | - | -
Uroporphyrinogen decarboxylase (uroporphyrinogen III) | 4 H+ + Uroporphyrinogen III => 4 CO2 + Coproporphyrinogen III | cytosol | 4.1.1.37 | WP_045800123.1 | -
Glutamyl-tRNA reductase | L-Glutamyl-tRNA(Glu) + H+ + NADPH => L-Glutamate 1-semialdehyde + NADP+ + TRNA (Glu) | cytosol | 1.2.1.70 | - | -
Glutamyl-tRNA synthetase | ATP + L-Glutamate + TRNA (Glu) => AMP + L-Glutamyl-tRNA(Glu) + Diphosphate | cytosol | 6.1.1.24 | WP_014392083.1 or WP_053351095.1 | -